1-deoxy-D-xylulose 5-phosphate biosynthesis in Mycobacterium asiaticum

Class: Metabolic intermediate biosynthesis. Proteins placed by automatic annotation (unreviewed entries).

Sub-pathway: 1-deoxy-D-xylulose 5-phosphate from D-glyceraldehyde 3-phosphate and pyruvate
Step 1 of 1: 1-deoxy-D-xylulose-5-phosphate synthase (EC 2.2.1.7). Genes: dxs (A5636_03840, A0A1A3N4G4)
  D-glyceraldehyde 3-phosphate + pyruvate + H(+) = 1-deoxy-D-xylulose 5-phosphate + CO2 [RHEA:12605]
